Histidine metabolism in Enterococcus avium ATCC 14025
Subsystem of AGORA2 Enterococcus avium ATCC 14025, a genome-scale metabolic model of Enterococcus avium ATCC 14025, version 2.01. It holds 15 reactions and 14 genes.

1. ATP phosphoribosyltransferase, EC 2.4.2.17
   ATP + 5-Phospho-alpha-D-ribose 1-diphosphate -> Diphosphate + 1-(5-Phosphoribosyl)-ATP  (cytosol)
   Genes: 1140002.4.3442_2_1.peg or 1140002.4.3442_2_1.peg

2. phosphoribosyl-ATP pyrophosphatase, EC 3.6.1.31
   H2O + 1-(5-Phosphoribosyl)-ATP -> H+ + Diphosphate + 1-(5-Phosphoribosyl)-AMP  (cytosol)
   Genes: 1140002.4.3435_5_4.peg

3. phosphoribosyl-AMP cyclohydrolase, EC 3.5.4.19
   H2O + 1-(5-Phosphoribosyl)-AMP -> 1-(5-Phosphoribosyl)-5-[(5-phosphoribosylamino)methylideneamino]imidazole-4-carboxamide  (cytosol)
   Genes: 1140002.4.3435_5_4.peg

4. 1-(5-phosphoribosyl)-5-[(5-phosphoribosylamino)methylideneamino)imidazole-4-carboxamide isomerase, EC 5.3.1.16
   1-(5-Phosphoribosyl)-5-[(5-phosphoribosylamino)methylideneamino]imidazole-4-carboxamide <-> 5-[(5-phospho-1-deoxyribulos-1-ylamino)methylideneamino]-1-(5-phosphoribosyl)imidazole-4-carboxamide  (cytosol)
   Genes: 1140002.4.3437_6.peg

5. Imidazole-glycerol-3-phosphate synthase, EC 2.4.2.-
   L-glutamine + 5-[(5-phospho-1-deoxyribulos-1-ylamino)methylideneamino]-1-(5-phosphoribosyl)imidazole-4-carboxamide -> 5-Amino-1-(5-Phospho-D-ribosyl)imidazole-4-carboxamide + D-erythro-1-(Imidazol-4-yl)glycerol 3-phosphate + L-glutamate + H+  (cytosol)
   Genes: 1140002.4.3438_7.peg

6. imidazoleglycerol-phosphate dehydratase, EC 4.2.1.19
   D-erythro-1-(Imidazol-4-yl)glycerol 3-phosphate -> H2O + 3-(Imidazol-4-yl)-2-oxopropyl phosphate  (cytosol)
   Genes: 1140002.4.3439_8.peg

7. Histidinol-phosphate aminotransferase (EC 2.6.1.9)
   2-Oxoglutarate + L-Histidinol phosphate <-> L-glutamate + 3-(Imidazol-4-yl)-2-oxopropyl phosphate  (cytosol)
   Genes: 1140002.4.3440_9.peg

8. Nforglu[c] amidohydrolase, EC 3.5.1.68
   H2O + N-Formyl-L-glutamate <-> Formate + L-glutamate  (cytosol)
   Genes: g.29873.CDS.1754

9. histidinol-phosphatase, EC 3.1.3.15
   H2O + L-Histidinol phosphate -> L-Histidinol + phosphate  (cytosol)
   Genes: 1140002.4.2414_11.peg

10. histidinol dehydrogenase, EC 1.1.1.23
   H2O + L-Histidinol + 2 NAD+ -> 3 H+ + L-histidine + 2 NADH  (cytosol)
   Genes: 1140002.4.3441_15.peg

11. L-histidinol:NAD+ oxidoreductase
   L-Histidinol + NAD+ <-> H+ + L-Histidinal + NADH  (cytosol)
   Genes: g.29873.CDS.3629 or g.29873.CDS.3629

12. L-histidinal:NAD+ oxidoreductase
   H2O + L-Histidinal + NAD+ -> 2 H+ + L-histidine + NADH  (cytosol)
   Genes: g.29873.CDS.3629 or g.29873.CDS.3629

13. Imidazole Acetaldeyde Dehydrogenase, EC 1.2.1.3
   H2O + imidazole-4-acetaldehyde + NAD+ -> 2 H+ + imidazol-4-ylacetate + NADH  (cytosol)
   Genes: g.29873.CDS.240

14. Imidazolonepropionase, EC 3.5.2.7
   4-Imidazolone-5-propanoate + H2O -> N-Formimidoyl-L-glutamate + H+  (cytosol)
   Genes: g.29873.CDS.4333 or g.29873.CDS.4371

15. formimidoylglutamase, EC 3.5.3.8
   N-Formimidoyl-L-glutamate + H2O + H+ -> Formamide + L-glutamate  (cytosol)
   Genes: g.29873.CDS.3842

Genes: 1140002.4.3442_2_1.peg, g.29873.CDS.3842, 1140002.4.3441_15.peg, g.29873.CDS.3629, 1140002.4.2414_11.peg, 1140002.4.3440_9.peg, 1140002.4.3438_7.peg, 1140002.4.3439_8.peg, g.29873.CDS.240, g.29873.CDS.4333, g.29873.CDS.4371, g.29873.CDS.1754, 1140002.4.3435_5_4.peg, 1140002.4.3437_6.peg